Lipoprotein biosynthesis (N-acyl transfer) in Microlunatus kandeliicorticis

Class: Protein modification. Proteins placed by automatic annotation (unreviewed entries).

Member: apolipoprotein N-acyltransferase (EC 2.3.1.269). Genes: lnt (FHX74_002627, A0A7W3P6I0)
  N-terminal S-1,2-diacyl-sn-glyceryl-L-cysteinyl-[lipoprotein] + a glycerophospholipid = N-acyl-S-1,2-diacyl-sn-glyceryl-L-cysteinyl-[lipoprotein] + a 2-acyl-sn-glycero-3-phospholipid + H(+) [RHEA:48228]
